Pathway: C5-Branched dibasic acid metabolism - Kwoniella pini
KEGG pathway kpin00660
Organism: Kwoniella pini (Eukaryotes > Fungi > Basidiomycetes > Tremellomycetes)
The steps and any description are KEGG's general ones. This genome's genes are matched to them by orthology.
Class: Metabolism > Carbohydrate metabolism

Reactions:
* D-erythro-3-Methylmalate <=> 2-Oxobutanoate. 2-Oxobutanoate + CO2 + NADH + H+ <=> D-erythro-3-Methylmalate + NAD+ (R00994, EC 1.1.1.85). Catalysed by 3-isopropylmalate dehydrogenase: I206_101161 (30168534).
* Pyruvate => (S)-2-Acetolactate. (S)-2-Acetolactate + CO2 <=> 2 Pyruvate (R00226, EC 2.2.1.6). Catalysed by acetolactate synthase I/II/III large subunit: I206_104222 (30172569); acetolactate synthase I/III small subunit: I206_104864 (30170773).
